EMBL GEMs Listeria aquatica FSL S10 1188: Coenzymes and prosthetic groups
Organism: Listeria aquatica FSL S10 1188
3 reactions and 2 genes.
The model file names no subsystems; reactions are grouped by the subsystem or pathway that their identifiers have in BiGG, VMH, KEGG or MetaCyc, so a group may be only a fragment of its pathway.

1. Uroporphyrinogen methyltransferase (UPP3MT_2), EC 2.1.1.107
   2 S-Adenosyl-L-methionine + Uroporphyrinogen III => 2 S-Adenosyl-L-homocysteine + 2 H+ + Dihydrosirohydrochlorin  (cytosol)
   Genes: WP_077913616.1

2. Sirohydrochlorin dehydrogenase  NAD (SHCHD2_1), EC 1.3.1.76
   NAD+ + Dihydrosirohydrochlorin => H+ + NADH + Sirohydrochlorin  (cytosol)
   Genes: WP_036074043.1

3. Sirohydrochlorin ferrochetalase (SHCHF_2), EC 4.99.1.4
   Fe2+ + Sirohydrochlorin => 2 H+ + Siroheme  (cytosol)